AGORA2 Rahnella aquatilis CIP 78 65 ATCC 33071, a genome-scale metabolic model of Rahnella aquatilis CIP 78 65 ATCC 33071: subsystems with one or two reactions

- 1-Hydroxy-2-naphthoate + 2 proton + Nicotinamide adenine dinucleotide - reduced + O2 -> 1,2-Naphthalenediol + Carbon dioxide + Water + Nicotinamide adenine dinucleotide in the cytosol. Salicylate hydroxylase (EC 1.14.13.1), encoded by RAHAQ2_RS20030.
- proton + Nicotinamide adenine dinucleotide - reduced + O2 + Salicylic acid, o-Hydroxybenzoic acid -> Catechol + Carbon dioxide + Water + Nicotinamide adenine dinucleotide in the cytosol. salicylate,NADH:oxygen oxidoreductase (1-hydroxylating, decarboxylating) (EC 1.14.13.1), encoded by RAHAQ2_RS20030.
Subsystem: Polycyclic aromatic hydrocarbon degradation

- 3-hydroxypropanoyl-CoA(4-) <-> Water + acryloyl-CoA(4-) in the cytosol. 3-Hydroxypropionyl-CoA hydro-lyase, encoded by RAHAQ2_RS10150 or RAHAQ2_RS20540 or RAHAQ2_RS06165 or RAHAQ2_RS24375.
Subsystem: Carbon fixation pathways in prokaryotes

- 4-nitrophenyl phosphate(2-) + Water -> proton + hydrogenphosphate + 4-Hydroxynitrobenzene, p-Nitrophenol in the cytosol. 4-Nitrophenyl phosphate phosphohydrolase (EC 3.1.3.1, 3.1.3.2, 3.1.3.41), encoded by RAHAQ2_RS10085.
Subsystem: Aminobenzoate degradation

- D-arabino-6-Phospho-hex-3-ulose <-> D-Fructose 6-phosphate in the cytosol. 6-phospho-3-hexuloisomerase (EC 5.3.1.27), encoded by RAHAQ2_RS09565.
Subsystem: Methane metabolism

- dTTP + D-Glucose 1-phosphate + proton -> dTDP-glucose(2-) + Diphosphate in the cytosol. Glucose-1-Phosphate Thymidylyltransferase (EC 2.7.7.24), encoded by RAHAQ2_RS08840.
- dTDP-glucose(2-) -> dTDP-4-dehydro-6-deoxy-alpha-D-glucose(2-) + Water in the cytosol. DTDPglucose 4, 6-Dehydratase (EC 4.2.1.46), encoded by RAHAQ2_RS09805 or RAHAQ2_RS08830.
Subsystem: Nucleotide sugar metabolism

- Water + Lactulose -> D-Fructose + D-Galactose in the cytosol. B-galactosidase (Lactulose), encoded by 745277.3.1589_16.peg or 745277.3.3452_12.peg.
Subsystem: Heparan sulfate degradation

- L-Glutamyl-tRNA(Glu) + proton + Nicotinamide adenine dinucleotide phosphate - reduced -> L-Glutamate 1-semialdehyde + Nicotinamide adenine dinucleotide phosphate + tRNA (Glu) in the cytosol. glutamyl-tRNA reductase (EC 1.2.1.70), encoded by RAHAQ2_RS11510.
- ATP + L-glutamate + tRNA (Glu) -> AMP + L-Glutamyl-tRNA(Glu) + Diphosphate in the cytosol. Glutamyl-tRNA synthetase (EC 6.1.1.17), encoded by RAHAQ2_RS05740.
Subsystem: tRNA Charging

- Carbon dioxide + Water <-> proton + Bicarbonate in the cytosol. Carboxylic Acid Dissociation (EC 4.2.1.1), encoded by RAHAQ2_RS18110 or RAHAQ2_RS00830 or RAHAQ2_RS19860.
Subsystem: Miscellaneous

- Water + Isochorismate -> 2,3-Dihydro-2,3-dihydroxybenzoate + Pyruvate in the cytosol. isochorismatase (EC 3.3.2.1), encoded by RAHAQ2_RS15050.
Subsystem: Biosynthesis of siderophore group nonribosomal peptides

- Isopentenyl diphosphate <-> Dimethylallyl diphosphate in the cytosol. Isopentenyl-Diphosphate D-Isomerase (EC 5.3.3.2), encoded by RAHAQ2_RS22320.
Subsystem: Squalene and cholesterol synthesis

- Water + Diphosphate -> proton + 2 hydrogenphosphate in the cytosol. Inorganic Diphosphatase (EC 3.6.1.1), encoded by RAHAQ2_RS02335.
Subsystem: Oxidative phosphorylation

- ATP + Lipoate <-> lipoyl-AMP(1-) + Diphosphate in the cytosol. RE1944 (EC 2.3.1.65), encoded by RAHAQ2_RS18855 or RAHAQ2_RS13745.
Subsystem: Lipoate metabolism